Leucopelargonidin and leucocyanidin biosynthesis

Organism: Nelumbo nucifera
Source: Plant Reactome R-NNU-1119415

Inferred computationally, by protein orthology, from the curated rice pathway; names of forms and residue numbers follow that pathway's proteins.

Parent pathway: Secondary metabolism

Steps (the source gives no order):

Step 1: dihydrokaempferol + NADPH + H+ + O2 -> dihydroquercetin + NADP+ + H2O
Inputs: dihydrokaempferol + NADPH + H+ + O2
Outputs: dihydroquercetin + NADP+ + H2O
Takes place in: cytosol
Enzyme or catalyst: Homologues of flavonoid-3-hydroxylase (LOC_OS10G16974.1), flavonoid 3'-monooxygenase activity (EC 1.14.14.82)
Where:
  dihydroquercetin = (+)-taxifolin
  Homologues of flavonoid-3-hydroxylase (LOC_OS10G16974.1) = any of NNU_04498-RA, NNU_07402-RA, NNU_24191-RA

Step 2: eriodictyol+O2+alpha-ketoglutarate->dihydroquercetin+CO2+succinate
Inputs: eriodictyol + O2 + 2OG
Outputs: dihydroquercetin + CO2 + SUCCA
Takes place in: cytosol
Enzyme or catalyst: Homologues of Flavanone-3-hydroxylase, putative (LOC_Os04g56700.1), flavanone 3-dioxygenase activity (EC 1.14.11.9)
Where:
  2OG = 2-oxoglutarate(2-)
  SUCCA = succinate(2-)
  Homologues of Flavanone-3-hydroxylase, putative (LOC_Os04g56700.1) = any of NNU_19606-RA, NNU_06496-RA, NNU_13448-RA, NNU_16100-RA

Genes (7): NNU_04498-RA, NNU_06496-RA, NNU_07402-RA, NNU_13448-RA, NNU_16100-RA, NNU_19606-RA, NNU_24191-RA